Benzoate degradation - Clostridium manihotivorum
KEGG pathway cmah00362
Organism: Clostridium manihotivorum (Prokaryotes > Bacteria > Clostridia > Clostridium)
Projected from a reference pathway through KEGG orthologs, so not all of it need apply to this organism.
Class: Metabolism > Xenobiotics biodegradation and metabolism

[Reactions]
- 2-Carboxy-2,5-dihydro-5-oxofuran-2-acetate <=> 2-Oxo-2,3-dihydrofuran-5-acetate. 2-Carboxy-2,5-dihydro-5-oxofuran-2-acetate <=> 2-Oxo-2,3-dihydrofuran-5-acetate + CO2 (R03470, EC 4.1.1.44). Catalysed by 4-carboxymuconolactone decarboxylase: C1I91_15240, C1I91_21585.
- (S)-3-Hydroxybutanoyl-CoA => Acetoacetyl-CoA. (S)-3-Hydroxybutanoyl-CoA + NADP+ <=> Acetoacetyl-CoA + NADPH + H+ (R01976, EC 1.1.1.157). Catalysed by 3-hydroxybutyryl-CoA dehydrogenase: C1I91_05425.
- Acetoacetyl-CoA => Acetyl-CoA. 2 Acetyl-CoA <=> CoA + Acetoacetyl-CoA (R00238, EC 2.3.1.9). Catalysed by acetyl-CoA C-acetyltransferase: C1I91_05015, C1I91_07120.
